EMBL GEMs Sorangium cellulosum So ce56 So ce 56: Transport
Organism: Sorangium cellulosum So ce56 So ce 56
67 reactions and 61 genes.
The model file names no subsystems; reactions are grouped by the subsystem or pathway that their identifiers have in BiGG, VMH, KEGG or MetaCyc, so a group may be only a fragment of its pathway.

reaction | equation | compartment | EC | gene rule | PMID
2  hydroxymethyl phenol transport inout via proton symport | H+ [extracellular space] + 2 Hydroxymethyl phenol [extracellular space] ⇌ H+ [cytosol] + 2 Hydroxymethyl phenol [cytosol] | several | - | - | -
2 Phosphoglycolate transport inout via proton symport | H+ [extracellular space] + 2-Phosphoglycolate [extracellular space] ⇌ 2-Phosphoglycolate [cytosol] + H+ [cytosol] | several | - | - | -
5 Methylthio D ribose transport inout via proton symport | 5-Methylthio-D-ribose [extracellular space] + H+ [extracellular space] ⇌ 5-Methylthio-D-ribose [cytosol] + H+ [cytosol] | several | - | - | -
L arabinitol transport via passive diffusion | L Arabinitol [extracellular space] ⇌ L Arabinitol [cytosol] | several | - | - | -
4 aminobenzoate extracellular to cytosol | 4-Aminobenzoate [extracellular space] ⇌ 4-Aminobenzoate [cytosol] | several | - | - | -
L-alanine transport via ABC system | ATP [cytosol] + H2O [cytosol] + L-Alanine [extracellular space] → ADP [cytosol] + L-Alanine [cytosol] + H+ [cytosol] + Phosphate [cytosol] | several | - | WP_012240920.1 and WP_012240921.1 and WP_012241212.1 and WP_012241213.1 and WP_012241214.1 | -
Arbutin transport via PEPPyr PTS | Phosphoenolpyruvate [cytosol] + Arbutin [extracellular space] → Arbutin 6-phosphate [cytosol] + Pyruvate [cytosol] | several | - | - | -
L aspartate reversible transport via proton symport | L-Aspartate [extracellular space] + H+ [extracellular space] ⇌ L-Aspartate [cytosol] + H+ [cytosol] | several | - | WP_012236167.1 | -
Calcium efflux  via ABC system | ATP [cytosol] + Calcium [cytosol] + H2O [cytosol] → ADP [cytosol] + H+ [cytosol] + Phosphate [cytosol] + Calcium [extracellular space] | several | 3.6.3, 3.6.3.8 | WP_012238104.1 | -
Cadmium transport out via ABC system | ATP [cytosol] + Cadmium [cytosol] + H2O [cytosol] → ADP [cytosol] + H+ [cytosol] + Phosphate [cytosol] + Cadmium [extracellular space] | several | 3.6.3.46 | WP_012233888.1 | -
Cadminum transport out via antiport | Cadmium [cytosol] + H+ [extracellular space] + Potassium [extracellular space] → H+ [cytosol] + Potassium [cytosol] + Cadmium [extracellular space] | several | - | WP_012240259.1 | -
Choline sulfate transport in via ABC system | ATP [cytosol] + H2O [cytosol] + Choline sulfate [extracellular space] → ADP [cytosol] + H+ [cytosol] + Phosphate [cytosol] + Choline sulfate [cytosol] | several | - | - | -
Citrate transport in via Ni complex | Citrate [extracellular space] + H+ [extracellular space] + Nickel [extracellular space] → Citrate [cytosol] + H+ [cytosol] + Nickel [cytosol] | several | - | - | -
Cobalt (Co+2) transport via diffusion (extracellular to cytoplasm) | Co2+ [cytosol] ⇌ Co2+ [extracellular space] | several | - | - | -
Chromate transport out via proton antiport | H+ [extracellular space] + Chromate [cytosol] → H+ [cytosol] + Chromate [extracellular space] | several | - | WP_012241845.1 | -
Cytosine transport in via proton symport | Cytosine [extracellular space] + H+ [extracellular space] → Cytosine [cytosol] + H+ [cytosol] | several | - | WP_012235250.1 | -
Copper export via ATPase | ATP [cytosol] + Cu2+ [cytosol] + H2O [cytosol] → ADP [cytosol] + H+ [cytosol] + Phosphate [cytosol] + Cu2+ [extracellular space] | several | 3.6.3.4 | WP_012240715.1 | -
Iron (II) transport via ABC system | ATP [cytosol] + H2O [cytosol] + Fe2+ [extracellular space] → ADP [cytosol] + Fe2+ [cytosol] + H+ [cytosol] + Phosphate [cytosol] | several | - | WP_012240694.1 or (WP_012236512.1 and WP_012239780.1) | -
Iron (III) transport via ABC system | ATP [cytosol] + H2O [cytosol] + Fe3+ [extracellular space] → ADP [cytosol] + Fe3+ [cytosol] + H+ [cytosol] + Phosphate [cytosol] | several | 3.6.3.30 | WP_012236512.1 and WP_012239780.1 | -
Iron  III  dicitrate transport via ABC system | ATP [cytosol] + H2O [cytosol] + 2 Citrate [extracellular space] + Fe3+ [extracellular space] → ADP [cytosol] + 2 Citrate [cytosol] + Fe3+ [cytosol] + H+ [cytosol] + Phosphate [cytosol] | several | - | WP_080599039.1 | -
D-fructose transport via PEP:Pyr PTS | Phosphoenolpyruvate [cytosol] + D-Fructose [extracellular space] → D-Fructose 1-phosphate [cytosol] + Pyruvate [cytosol] | several | - | WP_012238396.1 or (WP_012238392.1 and WP_012238393.1 and WP_012238396.1) | -
D-fructose transport in via proton symport (periplasm) | D-Fructose [periplasm] + H+ [periplasm] → D-Fructose [cytosol] + H+ [cytosol] | several | - | WP_012240696.1 | -
D-galactose transport via ABC system | ATP [cytosol] + H2O [cytosol] + D-Galactose [extracellular space] → ADP [cytosol] + D-Galactose [cytosol] + H+ [cytosol] + Phosphate [cytosol] | several | 3.6.3.17 | WP_044965849.1 | -
D galactose transport in via proton symport | D-Galactose [extracellular space] + H+ [extracellular space] → D-Galactose [cytosol] + H+ [cytosol] | several | - | WP_012241561.1 | -
Galactitol transport via PEP:Pyr PTS | Phosphoenolpyruvate [cytosol] + Galactitol [extracellular space] → Galactitol 1-phosphate [cytosol] + Pyruvate [cytosol] | several | - | - | -
D-galacturonate transport via proton symport, reversible | D-Galacturonate [extracellular space] + H+ [extracellular space] ⇌ D-Galacturonate [cytosol] + H+ [cytosol] | several | - | WP_012237787.1 | -
D-glucose transport via ABC system | ATP [cytosol] + H2O [cytosol] + D-Glucose [extracellular space] → ADP [cytosol] + D-Glucose [cytosol] + H+ [cytosol] + Phosphate [cytosol] | several | 3.6.3.17 | WP_012235687.1 and WP_012237672.1 and WP_086018309.1 | -
D-gluconate transport via proton symport, reversible | D-Gluconate [extracellular space] + H+ [extracellular space] ⇌ D-Gluconate [cytosol] + H+ [cytosol] | several | - | WP_086018254.1 | -
D-glucuronate transport via proton symport, reversible | D-Glucuronate [extracellular space] + H+ [extracellular space] ⇌ D-Glucuronate [cytosol] + H+ [cytosol] | several | - | WP_012237787.1 | -
Glucan transport via ATP transporter | ATP [cytosol] + H2O [cytosol] + Beta-1,3/1,4-glucan (Barley, n=6, Glc beta1->3,4 Glc) [extracellular space] → ADP [cytosol] + H+ [cytosol] + Phosphate [cytosol] + Beta-1,3/1,4-glucan (Barley, n=6, Glc beta1->3,4 Glc) [cytosol] | several | - | - | -
Glucan transport via ATP transporter | ATP [cytosol] + H2O [cytosol] + Beta-1,3/1,4-glucan (Barley, n=4, Glc beta1->3,4 Glc) [extracellular space] → ADP [cytosol] + H+ [cytosol] + Phosphate [cytosol] + Beta-1,3/1,4-glucan (Barley, n=4, Glc beta1->3,4 Glc) [cytosol] | several | - | - | -
L glutamate transport via proton symport  reversible | L-Glutamate [extracellular space] + H+ [extracellular space] ⇌ L-Glutamate [cytosol] + H+ [cytosol] | several | - | WP_012236167.1 | -
Glycine betaine transport via proton symport, reversible | Glycine betaine [extracellular space] + H+ [extracellular space] ⇌ Glycine betaine [cytosol] + H+ [cytosol] | several | - | - | -
Glycerol-3-phosphate : phosphate antiporter | Phosphate [cytosol] + Glycerol 3-phosphate [extracellular space] → Glycerol 3-phosphate [cytosol] + Phosphate [extracellular space] | several | - | WP_012239662.1 | -
Glycerol transport via uniport (facilitated diffusion) | Glycerol [extracellular space] → Glycerol [cytosol] | several | - | WP_012238243.1 | -
H2CO3TP | Carbonic acid [extracellular space] ⇌ Carbonic acid [cytosol] | several | - | - | -
Hexanesulfonate transport via ABC system | ATP [cytosol] + H2O [cytosol] + Hexanesulfonate [extracellular space] → ADP [cytosol] + H+ [cytosol] + Phosphate [cytosol] + Hexanesulfonate [cytosol] | several | - | WP_012232801.1 and WP_012233959.1 and WP_012235389.1 | -
Hydroquinone transport inout via proton symport | H+ [extracellular space] + Hydroquinone [extracellular space] ⇌ H+ [cytosol] + Hydroquinone [cytosol] | several | - | - | -
Indoleacetaldehyde transport  extracellular | Indole 3 acetaldehyde [cytosol] ⇌ Indole 3 acetaldehyde [extracellular space] | several | - | - | -
L-isoleucine transport via ABC system | ATP [cytosol] + H2O [cytosol] + L-Isoleucine [extracellular space] → ADP [cytosol] + H+ [cytosol] + L-Isoleucine [cytosol] + Phosphate [cytosol] | several | - | WP_012240920.1 and WP_012240921.1 and WP_012241212.1 and WP_012241213.1 and WP_012241214.1 | -
Potassium ABC transporter | ATP [cytosol] + H2O [cytosol] + Potassium [extracellular space] → ADP [cytosol] + H+ [cytosol] + Potassium [cytosol] + Phosphate [cytosol] | several | 3.6.3.12 | WP_012233987.1 and WP_012233989.1 and WP_044967989.1 | -
L-leucine transport via ABC system | ATP [cytosol] + H2O [cytosol] + L-Leucine [extracellular space] → ADP [cytosol] + H+ [cytosol] + L-Leucine [cytosol] + Phosphate [cytosol] | several | - | WP_012240920.1 and WP_012240921.1 and WP_012241212.1 and WP_012241213.1 and WP_012241214.1 | -
L LACt3 | L-Lactate [cytosol] + H+ [extracellular space] → H+ [cytosol] + L-Lactate [extracellular space] | several | - | WP_012233857.1 | -
Laminoribiose transport via ABC-transporter | ATP [cytosol] + H2O [cytosol] + Laminaribiose [extracellular space] → ADP [cytosol] + H+ [cytosol] + Phosphate [cytosol] + Laminaribiose [cytosol] | several | - | - | -
Maltose transport via ABC system | ATP [cytosol] + H2O [cytosol] + Maltose [extracellular space] → ADP [cytosol] + H+ [cytosol] + Maltose [cytosol] + Phosphate [cytosol] | several | 3.6.3.19 | (WP_012235687.1 and WP_012237672.1 and WP_086018309.1) or (WP_012235688.1 and WP_012240385.1 and WP_012240386.1) | -
MALTHPabc | ATP [cytosol] + H2O [cytosol] + Maltoheptaose [extracellular space] → ADP [cytosol] + H+ [cytosol] + Maltoheptaose [cytosol] + Phosphate [cytosol] | several | - | WP_012235687.1 and WP_012237672.1 and WP_086018309.1 | -
MAN1P transport inout via proton symport | H+ [extracellular space] + D-Mannose 1-phosphate [extracellular space] ⇌ H+ [cytosol] + D-Mannose 1-phosphate [cytosol] | several | - | - | -
D-mannose transport via PEP:Pyr PTS | Phosphoenolpyruvate [cytosol] + D-Mannose [extracellular space] → D-Mannose 6-phosphate [cytosol] + Pyruvate [cytosol] | several | - | WP_012238392.1 and WP_012238393.1 and WP_012238396.1 | -
Magnesium transport in/out via permease (no H+) | Magnesium [extracellular space] → Magnesium [cytosol] | several | - | WP_012239423.1 or WP_012241222.1 | -
Manganese transport via ABC system | ATP [cytosol] + H2O [cytosol] + Mn2+ [extracellular space] → ADP [cytosol] + H+ [cytosol] + Mn2+ [cytosol] + Phosphate [cytosol] | several | 3.6.3.35 | - | -
Methanesulfonate transport via ABC system | ATP [cytosol] + H2O [cytosol] + Methanesulfonate [extracellular space] → ADP [cytosol] + H+ [cytosol] + Methanesulfonate [cytosol] + Phosphate [cytosol] | several | - | WP_012232801.1 and WP_012233959.1 and WP_012235389.1 | -
Sodium proton antiporter (H:NA is 2) | Sodium [cytosol] + 2 H+ [extracellular space] → 2 H+ [cytosol] + Sodium [extracellular space] | several | - | WP_012240017.1 | -
Pdima translocase | Phthiocerol dimycocerosate A (Mtb) [cytosol] → Phthiocerol dimycocerosate A (Mtb) [extracellular space] | several | - | - | -
Inorganic diphosphatase (sodium translocation) | H2O [cytosol] + Sodium [cytosol] + Diphosphate [cytosol] → H+ [cytosol] + 2 Phosphate [cytosol] + Sodium [extracellular space] | several | - | WP_012238277.1 | -
Putrescine transport via ABC system | ATP [cytosol] + H2O [cytosol] + Putrescine [extracellular space] → ADP [cytosol] + H+ [cytosol] + Phosphate [cytosol] + Putrescine [cytosol] | several | 3.6.3.31 | WP_012241911.1 and WP_012241912.1 and WP_012241913.1 and WP_012241914.1 | -
D-ribose transport via ABC system | ATP [cytosol] + H2O [cytosol] + D-Ribose [extracellular space] → ADP [cytosol] + H+ [cytosol] + Phosphate [cytosol] + D-Ribose [cytosol] | several | 3.6.3.17 | (WP_012235687.1 and WP_012237672.1 and WP_086018309.1) or (WP_012235938.1 and WP_044965099.1 and WP_080598898.1 and WP_080599268.1) | -
SKMt2 | H+ [extracellular space] + Shikimate [extracellular space] ⇌ H+ [cytosol] + Shikimate [cytosol] | several | - | WP_086018301.1 | -
Spermidine transport via ABC system | ATP [cytosol] + H2O [cytosol] + Spermidine [extracellular space] → ADP [cytosol] + H+ [cytosol] + Phosphate [cytosol] + Spermidine [cytosol] | several | 3.6.3.31 | WP_012241911.1 and WP_012241912.1 and WP_012241913.1 and WP_012241914.1 | -
Sulfur diffusion | Sulfur [extracellular space] ⇌ Sulfur [cytosol] | several | - | none (spontaneous) | -
Taurine transport via ABC system | ATP [cytosol] + H2O [cytosol] + Taurine [extracellular space] → ADP [cytosol] + H+ [cytosol] + Phosphate [cytosol] + Taurine [cytosol] | several | 3.6.3.36 | (WP_012232801.1 and WP_012233959.1 and WP_012235389.1) or (WP_012234498.1 and WP_012235391.1 and WP_012236007.1) | -
Trehalose  transport via ABC system | ATP [cytosol] + H2O [cytosol] + Trehalose [extracellular space] → ADP [cytosol] + H+ [cytosol] + Phosphate [cytosol] + Trehalose [cytosol] | several | - | WP_012235687.1 and WP_012237672.1 and WP_086018309.1 | -
L-valine transport via ABC system | ATP [cytosol] + H2O [cytosol] + L-Valine [extracellular space] → ADP [cytosol] + H+ [cytosol] + Phosphate [cytosol] + L-Valine [cytosol] | several | - | WP_012240920.1 and WP_012240921.1 and WP_012241212.1 and WP_012241213.1 and WP_012241214.1 | -
Xylotriose ABC transport | ATP [cytosol] + H2O [cytosol] + Xylotriose [extracellular space] → ADP [cytosol] + H+ [cytosol] + Phosphate [cytosol] + Xylotriose [cytosol] | several | - | - | -
D-xylose transport via ABC system | ATP [cytosol] + H2O [cytosol] + D-Xylose [extracellular space] → ADP [cytosol] + H+ [cytosol] + Phosphate [cytosol] + D-Xylose [cytosol] | several | - | (WP_012235687.1 and WP_012237672.1 and WP_086018309.1) or (WP_012235731.1 and WP_012236660.1 and WP_012238605.1) or (WP_012238122.1 and WP_012238123.1 and WP_012238637.1) | -
Oligo-xylan ABC transport | ATP [cytosol] + H2O [cytosol] + Xylan (4 backbone units, 1 glcur side chain) [extracellular space] → ADP [cytosol] + H+ [cytosol] + Phosphate [cytosol] + Xylan (4 backbone units, 1 glcur side chain) [cytosol] | several | - | - | -
Xylobiose ABC transport | ATP [cytosol] + H2O [cytosol] + Xylobiose [extracellular space] → ADP [cytosol] + H+ [cytosol] + Phosphate [cytosol] + Xylobiose [cytosol] | several | - | - | -
Zinc transport out via antiport | Zinc [cytosol] + H+ [extracellular space] + Potassium [extracellular space] → H+ [cytosol] + Potassium [cytosol] + Zinc [extracellular space] | several | - | WP_012240259.1 | -

Genes: WP_012240920.1, WP_012240921.1, WP_012241212.1, WP_012241213.1, WP_012241214.1, WP_012236167.1, WP_012238104.1, WP_012233888.1, WP_012240259.1, WP_012241845.1, WP_012235250.1, WP_012240715.1, WP_012240694.1, WP_012236512.1, WP_012239780.1, WP_080599039.1, WP_012238396.1, WP_012238392.1, WP_012238393.1, WP_012240696.1, WP_044965849.1, WP_012241561.1, WP_012237787.1, WP_012235687.1, WP_012237672.1, WP_086018309.1, WP_086018254.1, WP_012239662.1, WP_012238243.1, WP_012232801.1, WP_012233959.1, WP_012235389.1, WP_012233987.1, WP_012233989.1, WP_044967989.1, WP_012233857.1, WP_012235688.1, WP_012240385.1, WP_012240386.1, WP_012239423.1, WP_012241222.1, WP_012240017.1, WP_012238277.1, WP_012241911.1, WP_012241912.1, WP_012241913.1, WP_012241914.1, WP_012235938.1, WP_044965099.1, WP_080598898.1, WP_080599268.1, WP_086018301.1, WP_012234498.1, WP_012235391.1, WP_012236007.1, WP_012235731.1, WP_012236660.1, WP_012238605.1, WP_012238122.1, WP_012238123.1, WP_012238637.1